Medicarpin biosynthesis

Organism: Solanum lycopersicum
Source: Plant Reactome R-SLY-1119453; GO: flavonoid phytoalexin biosynthetic process (GO:0009716)

Inferred computationally, by protein orthology, from the curated rice pathway; names of forms and residue numbers follow that pathway's proteins.

Parent pathway: Secondary metabolism

Steps:

Step 1. 2-hydroxyformononetin+NADPH->(-)-vestitone+NADP+
Inputs: 2-hydroxyformononetin + NADPH + H+
Outputs: (-)-vestitone + NADP+
Takes place in: cytosol
Enzyme or catalyst: Homologues of isoflavone reductase homolog IRL (LOC_OS01G01650.1), 2'-hydroxyisoflavone reductase activity (EC 1.3.1.45)
Where:
  Homologues of isoflavone reductase homolog IRL (LOC_OS01G01650.1) = any of LOC101265178, LOC101265488, LOC101264213, Solyc03g033970.1

Participating genes (4): LOC101264213, LOC101265178, LOC101265488, Solyc03g033970.1